Organism: Physcomitrium patens
Source: MapMan bin assignment (PLAZA 5.0)

Receptor protein (3):
LOC112277320 LOC112283868 LOC112293907

Transducer (3):
- LOC112276046 (histidine-containing phosphotransfer protein 1)
- LOC112279199 (histidine-containing phosphotransfer protein 1)
- Pp3c17_11700

B-type ARR response activator (5):
LOC112284864, LOC112276585, LOC112275920, LOC112286018, LOC112288571

A-type ARR response negative regulator (7):
LOC112275675 LOC112296163 Pp3c20_19070 LOC112275483 LOC112274652 LOC112272954 LOC112286036

MapMan bin: Phytohormone action > cytokinin > perception and signal transduction
Identifier: 11.4.2
Parent bin: Phytohormone action > cytokinin
Child terms with annotated genes: Phytohormone action > cytokinin > perception and signal transduction > receptor protein (AHK) (3); Phytohormone action > cytokinin > perception and signal transduction > signal transducer (AHP) (3); Phytohormone action > cytokinin > perception and signal transduction > B-type ARR response activator (5); Phytohormone action > cytokinin > perception and signal transduction > A-type ARR response negative regulator (7)
